A KEGG organism pathway
Organism: Azorhizobium caulinodans (Prokaryotes > Bacteria > Alphaproteobacteria > Azorhizobium)
Projected from a reference pathway through KEGG orthologs, so not all of it need apply to this organism.

## Reactions
Urea => CO2. Urea + H2O <=> CO2 + 2 Ammonia (R00131, EC 3.5.1.5). Catalysed by urease subunit alpha: AZC_1766; urease subunit gamma/beta: AZC_1764.
Urea => Urea-1-carboxylate. ATP + Urea + HCO3- <=> ADP + Orthophosphate + Urea-1-carboxylate (R00774, EC 6.3.4.6). Catalysed by urea/guanidine carboxylase: AZC_4402.
Urea-1-carboxylate => CO2. Urea-1-carboxylate + H2O <=> 2 CO2 + 2 Ammonia (R00005, EC 3.5.1.54). Catalysed by allophanate hydrolase: AZC_1523.
Urea => HCO3-. Urea + 2 H2O <=> HCO3- + 2 Ammonia (R13420, EC 3.5.1.5). Catalysed by urease subunit alpha: AZC_1766; urease subunit gamma/beta: AZC_1764.
Cyanuric acid => 1-Carboxybiuret. Cyanuric acid + H2O <=> 1-Carboxybiuret (R12332, EC 3.5.2.15). Catalysed by cyanuric acid amidohydrolase: AZC_3892, AZC_3203.
1-Carboxybiuret => Urea-1,3-dicarboxylate. 1-Carboxybiuret + H2O <=> Urea-1,3-dicarboxylate + Ammonia (R12333, EC 3.5.1.131). Catalysed by 1-carboxybiuret hydrolase: AZC_1515.
ATP + Guanidine + HCO3- <=> ADP + Orthophosphate + Carboxyguanidine (R13626, EC 6.3.4.26). Catalysed by urea/guanidine carboxylase: AZC_4402.

This pathway is Atrazine degradation - Azorhizobium caulinodans.
KEGG pathway azc00791
Class: Metabolism > Xenobiotics biodegradation and metabolism
